dhurrin biosynthesis

Organism: Amborella trichopoda
Source: AmborellaCyc enzyme list, placed on PMN pathways by enzyme name (computationally predicted pathway/genome database)

Steps:
1. L-tyrosine + dioxygen + a reduced [NADPH-hemoprotein reductase] => N-hydroxy-L-tyrosine + H2O + an oxidized [NADPH-hemoprotein reductase] + H+ (EC 1.14.13.41; TYROSINE-N-MONOOXYGENASE-RXN)
   no enzyme is linked to this step in the database
2. N-hydroxy-L-tyrosine + dioxygen + a reduced [NADPH-hemoprotein reductase] => N,N-dihydroxy-L-tyrosine + an oxidized [NADPH-hemoprotein reductase] + H2O (EC 1.14.13.41; RXN-7748)
   no enzyme is linked to this step in the database
3. H+ + N,N-dihydroxy-L-tyrosine => (E)-4-hydroxyphenylacetaldehyde oxime + CO2 + H2O (EC 1.14.13.41; RXN-7749)
   no enzyme is linked to this step in the database
4. (E)-4-hydroxyphenylacetaldehyde oxime => (Z)-[(4-hydroxyphenyl)acetaldehyde oxime] (RXN-18144)
   no enzyme is linked to this step in the database
5. (Z)-[(4-hydroxyphenyl)acetaldehyde oxime] => 4-hydroxyphenylacetonitrile + H2O (RXN-12240)
   no enzyme is linked to this step in the database
6. 4-hydroxyphenylacetonitrile + dioxygen + a reduced [NADPH-hemoprotein reductase] => (S)-4-hydroxymandelonitrile + H2O + an oxidized [NADPH-hemoprotein reductase] (EC 1.14.13.42; 1.14.13.42-RXN)
   enzyme: hydroxyphenylacetonitrile 2-monooxygenase, encoded by V1.0_SCAFFOLD00049.259
7. UDP-α-D-glucose + (S)-4-hydroxymandelonitrile => H+ + UDP + dhurrin (EC 2.4.1.85; RXN-743)
   enzyme: UDP-glucose:p-hydroxymandelonitrile-O-glucosyltransferase, encoded by V1.0_SCAFFOLD00064.87, V1.0_SCAFFOLD00110.77, V1.0_SCAFFOLD00110.88, V1.0_SCAFFOLD00110.78, V1.0_SCAFFOLD00110.80, V1.0_SCAFFOLD00110.82, V1.0_SCAFFOLD00110.86, V1.0_SCAFFOLD00110.89, V1.0_SCAFFOLD00110.90, V1.0_SCAFFOLD00110.91, V1.0_SCAFFOLD00165.9, V1.0_SCAFFOLD00038.188, V1.0_SCAFFOLD00038.197, V1.0_SCAFFOLD00038.189, V1.0_SCAFFOLD00038.196, V1.0_SCAFFOLD00002.404

Genes (17): V1.0_SCAFFOLD00049.259, V1.0_SCAFFOLD00064.87, V1.0_SCAFFOLD00110.77, V1.0_SCAFFOLD00110.88, V1.0_SCAFFOLD00110.78, V1.0_SCAFFOLD00110.80, V1.0_SCAFFOLD00110.82, V1.0_SCAFFOLD00110.86, V1.0_SCAFFOLD00110.89, V1.0_SCAFFOLD00110.90, V1.0_SCAFFOLD00110.91, V1.0_SCAFFOLD00165.9, V1.0_SCAFFOLD00038.188, V1.0_SCAFFOLD00038.197, V1.0_SCAFFOLD00038.189, V1.0_SCAFFOLD00038.196, V1.0_SCAFFOLD00002.404

Identifier: PWY-861
Pathway class: Cyanogenic Glucoside Biosynthesis
Evidence in the reference record: computational

Summary (from the reference record of this pathway):
Dhurrin is a cyanogenic glucoside produced by seedlings of Sorghum bicolor. It functions as a plant defense compound. [PMID 11312134, 10585420]
